Gut microbiome atlas model msp_0799: Aminoacyl-tRNA biosynthesis
Organism: unclassified Bacteroides (metagenomic species pangenome msp_0799)
18 reactions.
The model file names no subsystems; reactions are grouped by the subsystem or pathway that their identifiers have in BiGG, VMH, KEGG or MetaCyc, so a group may be only a fragment of its pathway.

1. L-Tyrosine:tRNA(Tyr) ligase (AMP-forming) (rxn06280), EC 6.1.1.1
   ATP + H+ + L-Tyrosine + tRNA(Tyr) → PPi + AMP + L-Tyrosyl-tRNA(Tyr)  (cytosol)

2. L-Alanine:tRNA(Ala) ligase (AMP-forming) (rxn06300), EC 6.1.1.7
   ATP + L-Alanine + H+ + tRNA(Ala) → PPi + AMP + L-Alanyl-tRNA  (cytosol)

3. L-Arginine:tRNA(Arg) ligase (AMP-forming) (rxn06432), EC 6.1.1.19
   ATP + L-Arginine + H+ + tRNA(Arg) → PPi + AMP + L-Arginyl-tRNA  (cytosol)

4. L-Asparagine:tRNA(Asn) ligase (AMP-forming) (rxn06434), EC 6.1.1.22
   ATP + H+ + L-Asparagine + tRNA(Asn) → PPi + AMP + Asn-tRNA(Asn)  (cytosol)

5. L-Cysteine:tRNA(Cys) ligase (AMP-forming) (rxn06435), EC 6.1.1.16
   ATP + H+ + L-Cysteine + tRNA(Cys) → PPi + AMP + L-Cysteinyl-tRNA(Cys)  (cytosol)

6. L-Glutamine:tRNA(Gln) ligase (AMP-forming) (rxn06437), EC 6.1.1.18
   ATP + L-Glutamine + H+ + tRNA(Gln) → PPi + AMP + Gln-tRNA(Gln)  (cytosol)

7. Glycine:tRNA(Gly) ligase (AMP-forming) (rxn06438), EC 6.1.1.14
   ATP + Glycine + H+ + tRNA(Gly) → PPi + AMP + Glycyl-tRNA(Gly)  (cytosol)

8. L-Histidine:tRNA(His) ligase (AMP-forming) (rxn06439), EC 6.1.1.21
   ATP + H+ + L-Histidine + tRNA(His) → PPi + AMP + L-Histidyl-tRNA(His)  (cytosol)

9. L-Isoleucine:tRNA(Ile) ligase (AMP-forming) (rxn06440), EC 6.1.1.5
   ATP + H+ + L-Isoleucine + tRNA(Ile) → PPi + AMP + L-Isoleucyl-tRNA(Ile)  (cytosol)

10. L-Leucine:tRNA(Leu) ligase (AMP-forming) (rxn06441), EC 6.1.1.4
   ATP + H+ + L-Leucine + tRNA(Leu) → PPi + AMP + L-Leucyl-tRNA  (cytosol)

11. L-Methionine:tRNAMet ligase (AMP-forming) (rxn06443), EC 6.1.1.10
   ATP + L-Methionine + H+ + tRNA(Met) → PPi + AMP + L-Methionyl-tRNA  (cytosol)

12. L-Phenylalanine:tRNA(Ala) ligase (AMP-forming) (rxn06444), EC 6.1.1.20
   ATP + L-Phenylalanine + H+ + tRNA(Phe) → PPi + AMP + L-Phenylalanyl-tRNA(Phe)  (cytosol)

13. L-Proline:tRNA(Pro) ligase (AMP-forming) (rxn06445), EC 6.1.1.15
   ATP + H+ + L-Proline + tRNA(Pro) → PPi + AMP + L-Prolyl-tRNA(Pro)  (cytosol)

14. L-Serine:tRNA(Ser) ligase (AMP-forming) (rxn06446), EC 6.1.1.11
   ATP + L-Serine + tRNA(Ser) → PPi + AMP + L-Seryl-tRNA(Ser)  (cytosol)

15. L-Threonine:tRNA(Thr) ligase (AMP-forming) (rxn06447), EC 6.1.1.3
   ATP + L-Threonine + tRNA(Thr) → PPi + AMP + L-Threonyl-tRNA(Thr)  (cytosol)

16. L-Tryptophan -tRNA(Trp) ligase (AMP-forming) (rxn06448), EC 6.1.1.2
   ATP + L-Tryptophan + H+ + tRNA(Trp) → PPi + AMP + L-Tryptophanyl-tRNA(Trp)  (cytosol)

17. L-Valine:tRNAVal ligase (AMP-forming) (rxn06449), EC 6.1.1.9
   ATP + H+ + L-Valine + tRNA(Val) → PPi + AMP + L-Valyl-tRNA(Val)  (cytosol)

18. L-Aspartate:tRNA(Asp) ligase (AMP-forming) (rxn06936), EC 6.1.1.12, 6.1.1.23
   ATP + L-Aspartate + H+ + tRNA(Asp) → PPi + AMP + L-Aspartyl-tRNA(Asp)  (cytosol)